Glycolysis in Lottia gigantea

Class: Carbohydrate degradation. Proteins placed by automatic annotation (unreviewed entries).

Sub-pathway: D-glyceraldehyde 3-phosphate and glycerone phosphate from D-glucose
Step 1 of 4: hexokinase (EC 2.7.1.1); glucokinase (EC 2.7.1.2). Genes: LOTGIDRAFT_233221 (V4AFM2)
  D-glucose + ATP = D-glucose 6-phosphate + ADP + H(+) [RHEA:17825]
  a D-hexose + ATP = a D-hexose 6-phosphate + ADP + H(+) [RHEA:22740]
  D-fructose + ATP = D-fructose 6-phosphate + ADP + H(+) [RHEA:16125]
Step 1 of 4: hexokinase (EC 2.7.1.1); glucokinase (EC 2.7.1.2); mannokinase (EC 2.7.1.7). Genes: LOTGIDRAFT_164838 (V3ZF70), LOTGIDRAFT_124707 (V4BLV3)
  D-glucose + ATP = D-glucose 6-phosphate + ADP + H(+) [RHEA:17825]
  a D-hexose + ATP = a D-hexose 6-phosphate + ADP + H(+) [RHEA:22740]
  D-fructose + ATP = D-fructose 6-phosphate + ADP + H(+) [RHEA:16125]
  D-mannose + ATP = D-mannose 6-phosphate + ADP + H(+) [RHEA:11028]
Step 2 of 4: glucose-6-phosphate isomerase (EC 5.3.1.9). Genes: pgi (LOTGIDRAFT_217535, V4BQ42)
  alpha-D-glucose 6-phosphate = beta-D-fructose 6-phosphate [RHEA:11816]
Step 3 of 4: 6-phosphofructokinase (EC 2.7.1.11). Genes: LOTGIDRAFT_235800 (V3ZLV2), LOTGIDRAFT_146725 (V4AJP2), LOTGIDRAFT_146724 (V4B2T8)
  beta-D-fructose 6-phosphate + ATP = beta-D-fructose 1,6-bisphosphate + ADP + H(+) [RHEA:16109]
Step 4 of 4: fructose-bisphosphate aldolase (EC 4.1.2.13). Genes: LOTGIDRAFT_217342 (V4A4F2)
  beta-D-fructose 1,6-bisphosphate = D-glyceraldehyde 3-phosphate + dihydroxyacetone phosphate [RHEA:14729]

Sub-pathway: D-glyceraldehyde 3-phosphate from glycerone phosphate
Step 1 of 1: triose-phosphate isomerase (EC 5.3.1.1). Genes: LOTGIDRAFT_238326 (V4AUY5)
  D-glyceraldehyde 3-phosphate = dihydroxyacetone phosphate [RHEA:18585]

Sub-pathway: pyruvate from D-glyceraldehyde 3-phosphate
Step 1 of 5: glyceraldehyde-3-phosphate dehydrogenase (phosphorylating) (EC 1.2.1.12); glyceraldehyde-3-phosphate dehydrogenase (NAD(P)(+)) (phosphorylating) (EC 1.2.1.59). Genes: LOTGIDRAFT_222542 (V3ZS21)
  D-glyceraldehyde 3-phosphate + phosphate + NAD(+) = (2R)-3-phospho-glyceroyl phosphate + NADH + H(+) [RHEA:10300]
Step 2 of 5: phosphoglycerate kinase (EC 2.7.2.3). Genes: LOTGIDRAFT_212640 (V4ADA9)
  (2R)-3-phosphoglycerate + ATP = (2R)-3-phospho-glyceroyl phosphate + ADP [RHEA:14801]
Step 4 of 5: phosphopyruvate hydratase (EC 4.2.1.11). Genes: LOTGIDRAFT_203892 (V4AK88)
  (2R)-2-phosphoglycerate = phosphoenolpyruvate + H2O [RHEA:10164]
Step 5 of 5: pyruvate kinase (EC 2.7.1.40). Genes: LOTGIDRAFT_217490 (V4ACD7), LOTGIDRAFT_199626 (V4AYD4)
  pyruvate + ATP = phosphoenolpyruvate + ADP + H(+) [RHEA:18157]

Not placed at a step:
Other members. Genes: LOTGIDRAFT_182683 (V4A8P8)
